Organism: Eucalyptus grandis
Source: MapMan bin assignment (MapMan 3, Phytozome 201)

Genes assigned to this bin (5):
LOC104434071 EUGRSUZ_G02474 LOC104450066 LOC104418467 LOC104443529

MapMan bin: minor CHO metabolism > trehalose > TPS
Identifier: 3.2.1
Parent bin: minor CHO metabolism > trehalose
